Organism: Paracoccus sulfuroxidans. Proteins placed by automatic annotation (unreviewed entries).

Sub-pathway: L-histidine from 5-phospho-alpha-D-ribose 1-diphosphate
Step 1 of 9: ATP phosphoribosyltransferase (EC 2.4.2.17). Genes: IQ24_03616 (A0A562NBF3)
  1-(5-phospho-beta-D-ribosyl)-ATP + diphosphate = 5-phospho-alpha-D-ribose 1-diphosphate + ATP [RHEA:18473]
Step 2 of 9: phosphoribosyl-ATP diphosphatase (EC 3.6.1.31). Genes: hisE (IQ24_03659, A0A562NBA7)
  1-(5-phospho-beta-D-ribosyl)-ATP + H2O = 1-(5-phospho-beta-D-ribosyl)-5'-AMP + diphosphate + H(+) [RHEA:22828]
Step 3 of 9: phosphoribosyl-AMP cyclohydrolase (EC 3.5.4.19); phosphoribosyl-ATP diphosphatase (EC 3.6.1.31). Genes: hisI (IQ24_00124, A0A562P179)
  1-(5-phospho-beta-D-ribosyl)-5'-AMP + H2O = 1-(5-phospho-beta-D-ribosyl)-5-[(5-phospho-beta-D-ribosylamino)methylideneamino]imidazole-4-carboxamide [RHEA:20049]
  1-(5-phospho-beta-D-ribosyl)-ATP + H2O = 1-(5-phospho-beta-D-ribosyl)-5'-AMP + diphosphate + H(+) [RHEA:22828]
Step 4 of 9: 1-(5-phosphoribosyl)-5-[(5-phosphoribosylamino)methylideneamino]imidazole-4-carboxamide isomerase (EC 5.3.1.16). Genes: hisA (IQ24_03662, A0A562NB82)
  1-(5-phospho-beta-D-ribosyl)-5-[(5-phospho-beta-D-ribosylamino)methylideneamino]imidazole-4-carboxamide = 5-[(5-phospho-1-deoxy-D-ribulos-1-ylimino)methylamino]-1-(5-phospho-beta-D-ribosyl)imidazole-4-carboxamide [RHEA:15469]
Step 5 of 9: imidazole glycerol-phosphate synthase (EC 4.3.2.10). Genes: hisF (IQ24_03660, A0A562NBG8)
  5-[(5-phospho-1-deoxy-D-ribulos-1-ylimino)methylamino]-1-(5-phospho-beta-D-ribosyl)imidazole-4-carboxamide + L-glutamine = D-erythro-1-(imidazol-4-yl)glycerol 3-phosphate + 5-amino-1-(5-phospho-beta-D-ribosyl)imidazole-4-carboxamide + L-glutamate + H(+) [RHEA:24793]
Step 5 of 9: imidazole glycerol-phosphate synthase (EC 4.3.2.10); glutaminase (EC 3.5.1.2). Genes: hisH (IQ24_03664, A0A562NBG0)
  5-[(5-phospho-1-deoxy-D-ribulos-1-ylimino)methylamino]-1-(5-phospho-beta-D-ribosyl)imidazole-4-carboxamide + L-glutamine = D-erythro-1-(imidazol-4-yl)glycerol 3-phosphate + 5-amino-1-(5-phospho-beta-D-ribosyl)imidazole-4-carboxamide + L-glutamate + H(+) [RHEA:24793]
  L-glutamine + H2O = L-glutamate + NH4(+) [RHEA:15889]
Step 6 of 9: imidazoleglycerol-phosphate dehydratase (EC 4.2.1.19). Genes: hisB (IQ24_03665, A0A562NBA6)
  D-erythro-1-(imidazol-4-yl)glycerol 3-phosphate = 3-(imidazol-4-yl)-2-oxopropyl phosphate + H2O [RHEA:11040]
Step 7 of 9: histidinol-phosphate transaminase (EC 2.6.1.9). Genes: hisC (IQ24_00457, A0A562P1F2)
  L-histidinol phosphate + 2-oxoglutarate = 3-(imidazol-4-yl)-2-oxopropyl phosphate + L-glutamate [RHEA:23744]
Step 9 of 9: histidinol dehydrogenase (EC 1.1.1.23). Genes: hisD (IQ24_03595, A0A562NB74)
  L-histidinol + 2 NAD(+) + H2O = L-histidine + 2 NADH + 3 H(+) [RHEA:20641]

Pathway: L-histidine biosynthesis (amino-acid biosynthesis) in Paracoccus sulfuroxidans.
